Chorismate biosynthesis in Formicincola oecophyllae

Class: Metabolic intermediate biosynthesis. Proteins placed by automatic annotation (unreviewed entries).

Sub-pathway: chorismate from D-erythrose 4-phosphate and phosphoenolpyruvate
Step 2 of 7: 3-dehydroquinate synthase (EC 4.2.3.4). Genes: aroB (E3E12_06355, A0A4Y6UA95)
  7-phospho-2-dehydro-3-deoxy-D-arabino-heptonate = 3-dehydroquinate + phosphate [RHEA:21968]
Step 3 of 7: 3-dehydroquinate dehydratase (EC 4.2.1.10). Genes: aroQ (E3E12_05450, A0A4Y6UB84)
  3-dehydroquinate = 3-dehydroshikimate + H2O [RHEA:21096]
Step 4 of 7: shikimate dehydrogenase (NADP(+)) (EC 1.1.1.25). Genes: aroE (E3E12_00440, A0A4Y6U6F1)
  shikimate + NADP(+) = 3-dehydroshikimate + NADPH + H(+) [RHEA:17737]
Step 5 of 7: shikimate kinase (EC 2.7.1.71). Genes: aroK (E3E12_06360, A0A4Y6UBU4)
  shikimate + ATP = 3-phosphoshikimate + ADP + H(+) [RHEA:13121]
Step 6 of 7: 3-phosphoshikimate 1-carboxyvinyltransferase (EC 2.5.1.19). Genes: aroA (E3E12_04925, A0A4Y6UB70)
  3-phosphoshikimate + phosphoenolpyruvate = 5-O-(1-carboxyvinyl)-3-phosphoshikimate + phosphate [RHEA:21256]
Step 7 of 7: chorismate synthase (EC 4.2.3.5). Genes: aroC (E3E12_00345, A0A4Y6U8Y2)
  5-O-(1-carboxyvinyl)-3-phosphoshikimate = chorismate + phosphate [RHEA:21020]
